ecModel_batch_improved (Yeast-Species-GEMs, ec_Lachancea_thermotolerans_GEM): One carbon pool by folate
Organism: Lachancea thermotolerans
48 reactions and 19 genes.

- dihydrofolic acid + H+ + NADPH → NADP(+) + THF in the mitochondrion. dihydrofolate reductase (EC 1.5.1.3), encoded by C5DEY6_LACTC.
- 5,10-methylenetetrahydrofolate + NADP(+) → 5,10-methenyl-THF + NADPH in the mitochondrion. methylenetetrahydrofolate dehydrogenase (NADP) (EC 1.5.1.5, 3.5.4.9, 6.3.4.3), encoded by C5DIQ5_LACTC or C5DCA6_LACTC.
- 5,10-methenyl-THF + H2O → 10-formyl-THF + H+ in the mitochondrion. methenyltetrahydrifikate cyclohydrolase (EC 1.5.1.5, 3.5.4.9, 6.3.4.3), encoded by C5DIQ5_LACTC or C5DCA6_LACTC.
- 10-formyl-THF + Met-tRNA(Met) → fMet-tRNA(fMet) + H+ + THF in the mitochondrion. methionyl-tRNA formyltransferase (EC 2.1.2.9), encoded by C5DHV4_LACTC.
- ATP + formate + THF → 10-formyl-THF + ADP + phosphate in the mitochondrion. formate-tetrahydrofolate ligase (EC 1.5.1.5, 3.5.4.9, 6.3.4.3), encoded by C5DIQ5_LACTC or C5DCA6_LACTC.
- 10-formyl-THF + ADP + phosphate → ATP + formate + THF in the mitochondrion. formate-tetrahydrofolate ligase (reversible) (EC 1.5.1.5, 3.5.4.9, 6.3.4.3), encoded by C5DIQ5_LACTC or C5DCA6_LACTC.
- L-glycine [mitochondrion] + NAD [mitochondrion] + THF [mitochondrion] + 3.0899e-07 prot_C5DBI9 [cytoplasm] + 3.0899e-07 prot_C5DEC3 [cytoplasm] + 3.0899e-07 prot_C5DFY8 [cytoplasm] + 3.0899e-07 prot_C5E278 [cytoplasm] → 5,10-methylenetetrahydrofolate [mitochondrion] + ammonium [mitochondrion] + carbon dioxide [mitochondrion] + NADH [mitochondrion]. glycine cleavage system (No1), encoded by C5DFY8_LACTC and C5DEC3_LACTC and C5DBI9_LACTC and C5E278_LACTC.
- 5,10-methylenetetrahydrofolate + H2O + L-glycine → pmet_r_0503_REV in the mitochondrion. glycine hydroxymethyltransferase (reversible) (arm), encoded by C5DNN2_LACTC or C5E343_LACTC.
- 1.7581e-05 prot_C5DNN2 [cytoplasm] + pmet_r_0503_REV [mitochondrion] → L-serine [mitochondrion] + THF [mitochondrion]. glycine hydroxymethyltransferase (reversible) (No1), encoded by C5DNN2_LACTC.
- L-serine + THF → pmet_r_0503 in the mitochondrion. glycine hydroxymethyltransferase (arm), encoded by C5DNN2_LACTC or C5E343_LACTC.
- 1.8519e-05 prot_C5DNN2 [cytoplasm] + pmet_r_0503 [mitochondrion] → 5,10-methylenetetrahydrofolate [mitochondrion] + H2O [mitochondrion] + L-glycine [mitochondrion]. glycine hydroxymethyltransferase (No1), encoded by C5DNN2_LACTC.
- H+ [mitochondrion] + L-glycine [mitochondrion] + lipoamide [mitochondrion] + 4.2801e-07 prot_C5DBI9 [cytoplasm] + 4.2801e-07 prot_C5DEC3 [cytoplasm] + 4.2801e-07 prot_C5DFY8 [cytoplasm] + 4.2801e-07 prot_C5E278 [cytoplasm] → carbon dioxide [mitochondrion] + S(8)-aminomethyldihydrolipoamide [mitochondrion]. glycine-cleavage complex (lipoamide) (No1), encoded by C5DFY8_LACTC and C5DEC3_LACTC and C5DBI9_LACTC and C5E278_LACTC.
- S(8)-aminomethyldihydrolipoamide [mitochondrion] + THF [mitochondrion] + 3.0899e-07 prot_C5DBI9 [cytoplasm] + 3.0899e-07 prot_C5DEC3 [cytoplasm] + 3.0899e-07 prot_C5DFY8 [cytoplasm] + 3.0899e-07 prot_C5E278 [cytoplasm] → 5,10-methylenetetrahydrofolate [mitochondrion] + ammonium [mitochondrion] + dihydrolipoamide [mitochondrion]. glycine-cleavage system (lipoamide) (No1), encoded by C5DFY8_LACTC and C5DEC3_LACTC and C5DBI9_LACTC and C5E278_LACTC.
- dihydrolipoamide + NAD → pmet_r_0505 in the mitochondrion. glycine-cleavage complex (lipoamide) (arm), encoded by (C5DFY8_LACTC and C5DEC3_LACTC and C5DBI9_LACTC and C5E278_LACTC) or (C5DMW4_LACTC and C5DBI9_LACTC and C5DMI7_LACTC).
- 3.0899e-07 prot_C5DBI9 [cytoplasm] + 3.0899e-07 prot_C5DEC3 [cytoplasm] + 3.0899e-07 prot_C5DFY8 [cytoplasm] + 3.0899e-07 prot_C5E278 [cytoplasm] + pmet_r_0505 [mitochondrion] → H+ [mitochondrion] + lipoamide [mitochondrion] + NADH [mitochondrion]. glycine-cleavage complex (lipoamide) (No1), encoded by C5DFY8_LACTC and C5DEC3_LACTC and C5DBI9_LACTC and C5E278_LACTC.
- 3.0899e-07 prot_C5DBI9 [cytoplasm] + pmet_r_0505 [mitochondrion] + 3.0899e-07 prot_C5DMI7 [cytoplasm] + 3.0899e-07 prot_C5DMW4 [cytoplasm] → H+ [mitochondrion] + lipoamide [mitochondrion] + NADH [mitochondrion]. glycine-cleavage complex (lipoamide) (No2), encoded by C5DMW4_LACTC and C5DBI9_LACTC and C5DMI7_LACTC.
- H+ [mitochondrion] + L-glycine [mitochondrion] + lipoylprotein [mitochondrion] + 3.0899e-07 prot_C5DBI9 [cytoplasm] + 3.0899e-07 prot_C5DEC3 [cytoplasm] + 3.0899e-07 prot_C5DFY8 [cytoplasm] + 3.0899e-07 prot_C5E278 [cytoplasm] → carbon dioxide [mitochondrion] + S(8)-aminomethyldihydrolipoylprotein [mitochondrion]. glycine-cleavage complex (lipoylprotein) (No1), encoded by C5DFY8_LACTC and C5DEC3_LACTC and C5DBI9_LACTC and C5E278_LACTC.
- S(8)-aminomethyldihydrolipoylprotein [mitochondrion] + THF [mitochondrion] + 3.0899e-07 prot_C5DBI9 [cytoplasm] + 3.0899e-07 prot_C5DEC3 [cytoplasm] + 3.0899e-07 prot_C5DFY8 [cytoplasm] + 3.0899e-07 prot_C5E278 [cytoplasm] → 5,10-methylenetetrahydrofolate [mitochondrion] + ammonium [mitochondrion] + dihydrolipoylprotein [mitochondrion]. glycine-cleavage complex (lipoylprotein) (No1), encoded by C5DFY8_LACTC and C5DEC3_LACTC and C5DBI9_LACTC and C5E278_LACTC.
- dihydrolipoylprotein [mitochondrion] + NAD [mitochondrion] + 3.0899e-07 prot_C5DBI9 [cytoplasm] + 3.0899e-07 prot_C5DEC3 [cytoplasm] + 3.0899e-07 prot_C5DFY8 [cytoplasm] + 3.0899e-07 prot_C5E278 [cytoplasm] → H+ [mitochondrion] + lipoylprotein [mitochondrion] + NADH [mitochondrion]. glycine-cleavage complex (lipoylprotein) (No1), encoded by C5DFY8_LACTC and C5DEC3_LACTC and C5DBI9_LACTC and C5E278_LACTC.
- 1.8519e-05 prot_C5E343 [cytoplasm] + pmet_r_0503 [mitochondrion] → 5,10-methylenetetrahydrofolate [mitochondrion] + H2O [mitochondrion] + L-glycine [mitochondrion]. glycine hydroxymethyltransferase (No2), encoded by C5E343_LACTC.
- 1.7581e-05 prot_C5E343 [cytoplasm] + pmet_r_0503_REV [mitochondrion] → L-serine [mitochondrion] + THF [mitochondrion]. glycine hydroxymethyltransferase (reversible) (No2), encoded by C5E343_LACTC.
- 10-formyl-THF + H+ → 5,10-methenyl-THF + H2O in the mitochondrion. methenyltetrahydrifikate cyclohydrolase (reversible) (EC 1.5.1.5, 3.5.4.9, 6.3.4.3), encoded by C5DIQ5_LACTC or C5DCA6_LACTC.
- 5,10-methenyl-THF + NADPH → 5,10-methylenetetrahydrofolate + NADP(+) in the mitochondrion. methylenetetrahydrofolate dehydrogenase (NADP) (reversible) (EC 1.5.1.5, 3.5.4.9, 6.3.4.3), encoded by C5DIQ5_LACTC or C5DCA6_LACTC.
- 5,10-methenyl-THF [mitochondrion] + H2O [mitochondrion] + 3.0899e-07 prot_C5DBI9 [cytoplasm] + 3.0899e-07 prot_C5DEC3 [cytoplasm] + 3.0899e-07 prot_C5DFY8 [cytoplasm] + 3.0899e-07 prot_C5E278 [cytoplasm] → 5-formyltetrahydrofolic acid [mitochondrion] + H+ [mitochondrion]. tetrahydrofolate aminomethyltransferase (No1), encoded by C5DFY8_LACTC and C5DEC3_LACTC and C5DBI9_LACTC and C5E278_LACTC.
- 5-formyltetrahydrofolic acid + ATP + 1.7042e-05 prot_C5DFQ7 → 5,10-methenyl-THF + ADP + phosphate in the cytoplasm. 5-formethyltetrahydrofolate cyclo-ligase (No1), encoded by C5DFQ7_LACTC.
- 5,10-methenyl-THF + H2O → 10-formyl-THF + H+ in the cytoplasm. methenyltetrahydrofolate cyclohydrolase (EC 1.5.1.5, 3.5.4.9, 6.3.4.3), encoded by C5DIQ5_LACTC or C5DCA6_LACTC.
- 10-formyl-THF + 5-phospho-ribosyl-glycineamide → 5'-phosphoribosyl-N-formylglycineamide + H+ + THF in the cytoplasm. glycinamide ribotide transformylase (EC 2.1.2.2), encoded by C5DLT0_LACTC.
- ATP + formate + THF → 10-formyl-THF + ADP + phosphate in the cytoplasm. formate-tetrahydrofolate ligase (EC 1.5.1.5, 3.5.4.9, 6.3.4.3), encoded by C5DIQ5_LACTC or C5DCA6_LACTC.
- 10-formyl-THF + AICAR → phosphoribosyl-formamido-carboxamide + THF in the cytoplasm. phosphoribosylaminoimidazolecarboxamide formyltransferase (EC 2.1.2.3, 3.5.4.10), encoded by C5DI18_LACTC.
- phosphoribosyl-formamido-carboxamide → H2O + IMP in the cytoplasm. inosine monophosphate cyclohydrolase (EC 2.1.2.3, 3.5.4.10), encoded by C5DI18_LACTC.
- H2O + IMP → phosphoribosyl-formamido-carboxamide in the cytoplasm. inosine monophosphate cyclohydrolase (reversible) (EC 2.1.2.3, 3.5.4.10), encoded by C5DI18_LACTC.
- phosphoribosyl-formamido-carboxamide + THF → 10-formyl-THF + AICAR in the cytoplasm. phosphoribosylaminoimidazolecarboxamide formyltransferase (reversible) (EC 2.1.2.3, 3.5.4.10), encoded by C5DI18_LACTC.
- 10-formyl-THF + ADP + phosphate → ATP + formate + THF in the cytoplasm. formate-tetrahydrofolate ligase (reversible) (EC 1.5.1.5, 3.5.4.9, 6.3.4.3), encoded by C5DIQ5_LACTC or C5DCA6_LACTC.
- L-serine + THF → pmet_r_0502 in the cytoplasm. glycine hydroxymethyltransferase (arm), encoded by C5DNN2_LACTC or C5E343_LACTC.
- pmet_r_0502 + 1.8519e-05 prot_C5DNN2 → 5,10-methylenetetrahydrofolate + H2O + L-glycine in the cytoplasm. glycine hydroxymethyltransferase (No1), encoded by C5DNN2_LACTC.
- 5,10-methylenetetrahydrofolate + NAD → 5,10-methenyl-THF + NADH in the cytoplasm. methylenetetrahydrofolate dehydrogenase (NAD) (EC 1.5.1.15), encoded by C5DJN0_LACTC.
- 5,10-methenyl-THF + NADPH → 5,10-methylenetetrahydrofolate + NADP(+) in the cytoplasm. methylenetetrahydrofolate dehydrogenase (NADP) (reversible) (EC 1.5.1.5, 3.5.4.9, 6.3.4.3), encoded by C5DIQ5_LACTC or C5DCA6_LACTC.
- 5,10-methylenetetrahydrofolate + NADP(+) → 5,10-methenyl-THF + NADPH in the cytoplasm. methylenetetrahydrofolate dehydrogenase (NADP) (EC 1.5.1.5, 3.5.4.9, 6.3.4.3), encoded by C5DIQ5_LACTC or C5DCA6_LACTC.
- 5,10-methylenetetrahydrofolate + dUMP → dihydrofolic acid + dTMP in the cytoplasm. thymidylate synthase (EC 2.1.1.45), encoded by C5DJN5_LACTC.
- dihydrofolic acid + H+ + NADPH → NADP(+) + THF in the cytoplasm. dihydrofolate reductase (EC 1.5.1.3), encoded by C5DEY6_LACTC.
- 5,10-methylenetetrahydrofolate + 2 H+ + NADPH → pmet_r_0080 in the cytoplasm. 5,10-methylenetetrahydrofolate reductase (NADPH) (arm), encoded by C5E2N6_LACTC or C5DIA7_LACTC.
- pmet_r_0080 + 1.7361e-06 prot_C5E2N6 → 5-methyltetrahydrofolate + NADP(+) in the cytoplasm. 5,10-methylenetetrahydrofolate reductase (NADPH) (No1), encoded by C5E2N6_LACTC.
- pmet_r_0080 + 1.7361e-06 prot_C5DIA7 → 5-methyltetrahydrofolate + NADP(+) in the cytoplasm. 5,10-methylenetetrahydrofolate reductase (NADPH) (No2), encoded by C5DIA7_LACTC.
- 5,10-methylenetetrahydrofolate + H2O + L-glycine → pmet_r_0502_REV in the cytoplasm. glycine hydroxymethyltransferase (reversible) (arm), encoded by C5DNN2_LACTC or C5E343_LACTC.
- 1.7581e-05 prot_C5DNN2 + pmet_r_0502_REV → L-serine + THF in the cytoplasm. glycine hydroxymethyltransferase (reversible) (No1), encoded by C5DNN2_LACTC.
- 1.7581e-05 prot_C5E343 + pmet_r_0502_REV → L-serine + THF in the cytoplasm. glycine hydroxymethyltransferase (reversible) (No2), encoded by C5E343_LACTC.
- pmet_r_0502 + 1.8519e-05 prot_C5E343 → 5,10-methylenetetrahydrofolate + H2O + L-glycine in the cytoplasm. glycine hydroxymethyltransferase (No2), encoded by C5E343_LACTC.
- 10-formyl-THF + H+ → 5,10-methenyl-THF + H2O in the cytoplasm. methenyltetrahydrofolate cyclohydrolase (reversible) (EC 1.5.1.5, 3.5.4.9, 6.3.4.3), encoded by C5DIQ5_LACTC or C5DCA6_LACTC.

Genes: C5DEY6_LACTC, C5DIQ5_LACTC, C5DCA6_LACTC, C5DLT0_LACTC, C5DI18_LACTC, C5DHV4_LACTC, C5DJN0_LACTC, C5DJN5_LACTC, C5E2N6_LACTC, C5DIA7_LACTC, C5DFQ7_LACTC, C5DFY8_LACTC, C5DEC3_LACTC, C5DBI9_LACTC, C5E278_LACTC, C5DNN2_LACTC, C5E343_LACTC, C5DMW4_LACTC, C5DMI7_LACTC